Organism: Fulmarus glacialis. Proteins placed by automatic annotation (unreviewed entries).

Sub-pathway: UDP-alpha-D-glucuronate from UDP-alpha-D-glucose
Step 1 of 1: UDP-glucose 6-dehydrogenase (EC 1.1.1.22). Genes: N327_05816 (A0A093IM54)
  UDP-alpha-D-glucose + 2 NAD(+) + H2O = UDP-alpha-D-glucuronate + 2 NADH + 3 H(+) [RHEA:23596]

Pathway: UDP-alpha-D-glucuronate biosynthesis (nucleotide-sugar biosynthesis) in Fulmarus glacialis.
